One subsystem of EMBL GEMs Neptunomonas qingdaonensis CGMCC 1 10971, a genome-scale metabolic model of Neptunomonas qingdaonensis CGMCC 1 10971: 7 reactions and 9 genes.
The model file names no subsystems; reactions are grouped by the subsystem or pathway that their identifiers have in BiGG, VMH, KEGG or MetaCyc, so a group may be only a fragment of its pathway.

1. Allantoinase, EC 3.5.2.5
   Allantoin + H2O → Allantoate + H+  (cytosol)
   Genes: WP_090725754.1

2. Cyanate aminohydrolase, EC 4.2.1.104
   Cyanate + 3 H+ + Bicarbonate → 2 CO2 + Ammonium  (cytosol)
   Genes: WP_090726335.1

3. GLYCL 2, EC 2.1.2.10
   CO2 + 5,10-Methylenetetrahydrofolate + NADH + Ammonium → Glycine + NAD+ + 5,6,7,8-Tetrahydrofolate  (cytosol)
   Genes: WP_090725473.1 or WP_090726443.1 or WP_090730435.1

4. Nitric oxide dioxygenase, EC 1.14.12.17
   NADH + 2 Nitric oxide + 2 O2 → H+ + NAD+ + 2 Nitrate  (cytosol)
   Genes: WP_090729444.1

5. Ferredoxin-nitrate reductase, EC 1.7.7.2
   2 H+ + Nitrate + 2 Reduced ferredoxin → H2O + Nitrite + 2 Oxidized ferredoxin  (cytosol)
   Genes: WP_090726734.1

6. Nitric oxide dioxygenase, EC 1.14.12.17
   NADPH + 2 Nitric oxide + 2 O2 → H+ + NADP+ + 2 Nitrate  (cytosol)
   Genes: WP_090729444.1

7. Ureidoglycolate hydrolase, EC 3.5.3.19
   2 H+ + H2O + (-)-Ureidoglycolate → CO2 + Glyoxylate + 2 Ammonium  (cytosol)
   Genes: WP_090725750.1 or WP_090726067.1

Genes: WP_090725754.1, WP_090726335.1, WP_090725473.1, WP_090726443.1, WP_090730435.1, WP_090726734.1, WP_090729444.1, WP_090725750.1, WP_090726067.1

Subsystem: Nitrogen metabolism